Organism: Pontibacter flavimaris. Proteins placed by automatic annotation (unreviewed entries).

Sub-pathway: spermidine from putrescine
Step 1 of 1: spermidine synthase (EC 2.5.1.16). Genes: speE (A3841_09765, A0A1Q5PGL3)
  S-adenosyl 3-(methylsulfanyl)propylamine + putrescine = S-methyl-5'-thioadenosine + spermidine + H(+) [RHEA:12721]

Pathway: spermidine biosynthesis (amine and polyamine biosynthesis) in Pontibacter flavimaris.
